Isoleucine degradation in Frankia sp.
Subsystem of Frankia_sp._Ccl3_SEED_model (yw595/SEED), a genome-scale metabolic model of Frankia sp.. It holds 8 reactions and 22 genes.

1. L-Isoleucine:2-oxoglutarate aminotransferase, EC 2.6.1.42
   2-Oxoglutarate + L-Isoleucine <-> L-Glutamate + 3MOP  (cytosol)
   Genes: peg.3588

2. rxn07434, EC 1.2.4.4
   TPP + H+ + 3MOP -> CO2 + 2-Methyl-1-hydroxybutyl-TPP  (cytosol)
   Genes: peg.2459 and peg.2460

3. rxn07435, EC 1.2.4.4
   Lipoamide + 2-Methyl-1-hydroxybutyl-TPP <-> TPP + S-(2-Methylbutanoyl)-dihydrolipoamide-E  (cytosol)
   Genes: peg.2459 and peg.2460

4. (S)-2-methylbutanoyl-CoA:enzyme N6-(dihydrolipoyl)lysine, EC 2.3.1.168
   Dihydrolipoamide + 2-Methylbutyryl-CoA <-> CoA + S-(2-Methylbutanoyl)-dihydrolipoamide-E  (cytosol)
   Genes: (peg.2458) or (peg.3097)

5. (2S,3S)-3-Hydroxy-2-methylbutanoyl-CoA hydro-liase, EC 4.2.1.17
   2-methyl-3-hydroxy-butyryl-CoA <-> H2O + Tiglyl-CoA  (cytosol)
   Genes: (peg.1311) or (peg.2427) or (peg.2824) or (peg.3619)

6. (2S,3S)-3-hydroxy-2-methylbutanoyl-CoA:NAD+ oxidoreductase, EC 1.1.1.35
   NAD + 2-methyl-3-hydroxy-butyryl-CoA <-> NADH + H+ + 2-Methylacetoacetyl-CoA  (cytosol)
   Genes: (peg.1311) or (peg.1531) or (peg.4092)

7. Propanoyl-CoA:acetyl-CoA C-acyltransferase, EC 2.3.1.16
   Acetyl-CoA + Propionyl-CoA <-> CoA + 2-Methylacetoacetyl-CoA  (cytosol)
   Genes: (peg.1312) or (peg.2217) or (peg.2474) or (peg.2959) or (peg.3644) or (peg.4402)

8. (S)-2-methylbutanoyl-CoA:oxygen 2,3-oxidoreductase, EC 1.3.99.2
   O2 + 2 2-Methylbutyryl-CoA -> 2 H2O + 2 Tiglyl-CoA  (cytosol)
   Genes: (peg.1530) or (peg.2391) or (peg.2402) or (peg.3004) or (peg.929)

Genes: peg.3588, peg.2459, peg.2460, peg.2458, peg.3097, peg.1311, peg.2427, peg.2824, peg.3619, peg.1531, peg.4092, peg.1312, peg.2217, peg.2474, peg.2959, peg.3644, peg.4402, peg.1530, peg.2391, peg.2402, peg.3004, peg.929